Protein ubiquitination in Sphaerulina musiva SO2202

Class: Protein modification. Proteins placed by automatic annotation (unreviewed entries).

Other members. Genes: SEPMUDRAFT_59450 (M3C461), SEPMUDRAFT_61517 (M3C710), SEPMUDRAFT_152466 (M3CVP8), SEPMUDRAFT_93831 (M3CVZ2), SEPMUDRAFT_152130 (M3CWH9), SEPMUDRAFT_163961 (M3D438), SEPMUDRAFT_126043 (M3D470), SEPMUDRAFT_156465 (M3D4T7), SEPMUDRAFT_148314 (M3D9W3), SEPMUDRAFT_135709 (N1QD96), SEPMUDRAFT_151635 (N1QDS5), SEPMUDRAFT_133990 (N1QFI3), SEPMUDRAFT_152737 (N1QH84), SEPMUDRAFT_145542 (N1QKT9), SEPMUDRAFT_149702 (N1QL05), SEPMUDRAFT_149771 (N1QL72)
